A KEGG organism pathway
Organism: Pikeienuella piscinae (Prokaryotes > Bacteria > Alphaproteobacteria > Pikeienuella)
Derived from the reference map by orthology, which does not show that the pathway is active here.

## Reaction sequence 1
(1) D-Glucose 1-phosphate => dTDP-glucose. dTTP + D-Glucose 1-phosphate <=> Diphosphate + dTDP-glucose (R02328, EC 2.7.7.24). Catalysed by glucose-1-phosphate thymidylyltransferase: rfbA (G5B40_13115).
(2) dTDP-glucose => dTDP-4-oxo-6-deoxy-D-glucose. dTDP-glucose <=> dTDP-4-oxo-6-deoxy-D-glucose + H2O (R06513, EC 4.2.1.46). Catalysed by dTDP-glucose 4,6-dehydratase: rfbB (G5B40_13125).
(3) dTDP-4-oxo-6-deoxy-D-glucose <=> dTDP-4-dehydro-beta-L-rhamnose (R06514, EC 5.1.3.13). Catalysed by dTDP-4-dehydrorhamnose 3,5-epimerase: rfbC (G5B40_13130).
(4) dTDP-4-dehydro-beta-L-rhamnose => dTDP-L-rhamnose. dTDP-L-rhamnose + NADP+ <=> dTDP-4-dehydro-beta-L-rhamnose + NADPH + H+ (R02777, EC 1.1.1.133). Catalysed by dTDP-4-dehydrorhamnose reductase: rfbD (G5B40_13120).

The pathway described above: Polyketide sugar unit biosynthesis - Pikeienuella piscinae
KEGG pathway hdh00523
Class: Metabolism > Metabolism of terpenoids and polyketides

## Modules complete in this genome
- dTDP-L-Rha biosynthesis, Glc-1P => dTDP-L-Rha (M00793)
